Xylene degradation - Pseudomonas avellanae
KEGG pathway pavl00622
Organism: Pseudomonas avellanae (Prokaryotes > Bacteria > other Gammaproteobacteria > Pseudomonas)
Derived from the reference map by orthology, which does not show that the pathway is active here.
Class: Metabolism > Xenobiotics biodegradation and metabolism

Reactions
- p-Tolualdehyde => Toluate. p-Tolualdehyde + NADP+ + H2O <=> Toluate + NADPH + H+ (R05289, EC 1.2.1.28). Catalysed by benzaldehyde dehydrogenase (NAD): BKM03_14220.
- 2-Methylbenzaldehyde => o-Toluate. 2-Methylbenzaldehyde + NADP+ + H2O <=> o-Toluate + NADPH + H+ (R05663, EC 1.2.1.28). Catalysed by benzaldehyde dehydrogenase (NAD): BKM03_14220.
- 3-Methylbenzaldehyde => m-Methylbenzoate. 3-Methylbenzaldehyde + NADP+ + H2O <=> m-Methylbenzoate + NADPH + H+ (R05664, EC 1.2.1.28). Catalysed by benzaldehyde dehydrogenase (NAD): BKM03_14220.
- 4-Hydroxy-2-oxopentanoate => Pyruvate + Acetaldehyde. Acetaldehyde + Pyruvate <=> 4-Hydroxy-2-oxopentanoate (R00750, EC 4.1.3.39). Catalysed by 4-hydroxy 2-oxovalerate aldolase: BKM03_13055.
